A KEGG organism pathway
Organism: Methanobrevibacter sp. YE315 (Prokaryotes > Archaea > Methanobacteriota > Methanobrevibacter)
Projected from a reference pathway through KEGG orthologs, so not all of it need apply to this organism.

Genes
TL18_07270: 30S ribosomal protein S2 [K02967]
TL18_07460: 30S ribosomal protein S3 [K02982]
TL18_07320: 30S ribosomal protein S4 [K02986]
TL18_07390: 30S ribosomal protein S5 [K02988]
TL18_08705: 30S ribosomal protein S7 [K02992]
TL18_07415: 30S ribosomal protein S8 [K02994]
TL18_07295: 30S ribosomal protein S9 [K02996]
rps10p (TL18_08690): 30S ribosomal protein S10 [K02946]
TL18_07315: 30S ribosomal protein S11 [K02948]
TL18_08710: 30S ribosomal protein S12 [K02950]
TL18_07325: 30S ribosomal protein S13 [K02952]
TL18_10235: 30S ribosomal protein S15 [K02956]
TL18_07440: 30S ribosomal protein S17 [K02961]
rps19p (TL18_07470): 30S ribosomal protein S19 [K02965]
TL18_01310: 30S ribosomal protein S3Ae [K02984]
TL18_07425: 30S ribosomal protein S4e [K02987]
TL18_06085: 30S ribosomal protein S6 [K02991]
TL18_06975: 30S ribosomal protein S8e [K02995]
TL18_07850: 30S ribosomal protein S17e [K02962]
TL18_06055: 30S ribosomal protein S24 [K02974]
TL18_09925: 30S ribosomal protein S27 [K02978]
TL18_06050: 30S ribosomal protein S27 [K02977]
rps28e (TL18_06105): 30S ribosomal protein S28 [K02979]
TL18_01515: 50S ribosomal protein L1 [K02863]
rpl2p (TL18_07475): 50S ribosomal protein L2 [K02886]
TL18_07490: 50S ribosomal protein L3 [K02906]
TL18_07420: 50S ribosomal protein L5 [K02931]
TL18_07410: 50S ribosomal protein L6 [K02933]
rplP0 (TL18_01520): acidic ribosomal protein P0 [K02864]
TL18_01510: 50S ribosomal protein L11 [K02867]
rpl12p (TL18_01525): 50S ribosomal protein L12 [K02869]
TL18_07300: 50S ribosomal protein L13 [K02871]
TL18_07435: 50S ribosomal protein L14 [K02874]
TL18_07380: 50S ribosomal protein L15 [K02876]
TL18_07395: 50S ribosomal protein L18 [K02881]
TL18_07465: 50S ribosomal protein L22 [K02890]
TL18_07480: 50S ribosomal protein L23 [K02892]
rpl24p (TL18_07430): 50S ribosomal protein L24 [K02895]
TL18_07455: 50S ribosomal protein L29 [K02904]
rpl30p (TL18_07385): 50S ribosomal protein L30 [K02907]
rpl4lp (TL18_07485): 50S ribosomal protein L4 [K02930]
rpl7ae (TL18_06110): 50S ribosomal protein L7 [K02936]
TL18_09210: 50S ribosomal protein L10e [K02866]
TL18_07350: 50S ribosomal protein L14e [K02875]
TL18_03630: 50S ribosomal protein L15e [K02877]
TL18_07305: 50S ribosomal protein L18e [K02883]
TL18_07400: 50S ribosomal protein L19 [K02885]
TL18_00790: 50S ribosomal protein L21 [K02889]
TL18_06100: 50S ribosomal protein L24 [K02896]
TL18_08725: 50S ribosomal protein L30 [K02908]
TL18_01155: 50S ribosomal protein L31 [K02910]
TL18_07405: 50S ribosomal protein L32 [K02912]
TL18_07360: 50S ribosomal protein L34 [K02915]
rpl37e (TL18_05890): 50S ribosomal protein L37 [K02922]
rpl37ae (TL18_04050): 50S ribosomal protein L37 [K02921]
rpl39e (TL18_01150): 50S ribosomal protein L39 [K02924]
rpl40e (TL18_05655): 50S ribosomal protein L40 [K02927]
TL18_09930: 50S ribosomal protein L44 [K02929]
TL18_01165: 50S ribosomal protein LX [K02944]
TL18_02185: 16S ribosomal RNA [K01977]
TL18_03245: 16S ribosomal RNA [K01977]
TL18_03255: 23S ribosomal RNA [K01980]
TL18_02190: 23S ribosomal RNA [K01980]
TL18_02195: 5S ribosomal RNA [K01985]
TL18_02200: 5S ribosomal RNA [K01985]
TL18_03260: 5S ribosomal RNA [K01985]

Name of this pathway: Ribosome - Methanobrevibacter sp. YE315
KEGG pathway meye03010
Class: Genetic Information Processing > Translation
